Carbohydrate-active enzymes of one genome, by CAZy family (locus or protein name [GenBank protein]).
Glycoside Hydrolases (GH) in 38 proteins; GlycosylTransferases (GT) in 21 proteins; Carbohydrate Esterases (CE) in 3 proteins; Auxiliary Activitys (AA) in 1 proteins; Carbohydrate-Binding Modules (CBM) in 7 proteins

GH1 (9): K5L00_03265 [UDM71788.1]; K5L00_10495 [UDM70550.1]; K5L00_13505 [UDM71100.1]; K5L00_02435 [UDM71636.1]; K5L00_07780 [UDM70045.1]; K5L00_10235 [UDM70505.1]; K5L00_12930 [UDM70998.1]; K5L00_02215 [UDM71597.1]; K5L00_03285 (AscB) [UDM71792.1]
GH2 (1): K5L00_09145 [UDM70301.1]
GH3 (2): K5L00_06505 [UDM72362.1]; K5L00_03390 (BglX) [UDM71813.1]
GH4 (2): K5L00_13685 [UDM72621.1]; K5L00_04050 [UDM71933.1]
GH8 (1): K5L00_01860 [UDM71530.1]
GH13 (3): K5L00_05525 [UDM72182.1]; K5L00_12885 (TreC) [UDM70989.1]; K5L00_04460 [UDM72006.1]
GH20 (1): K5L00_02750 [UDM71693.1]
GH23 (1): K5L00_05250 [UDM72131.1]
GH25 (2): K5L00_10795 [UDM70607.1]; K5L00_10720 [UDM70592.1]
GH38 (1): K5L00_02755 [UDM71694.1]
GH65 (1): K5L00_01705 [UDM71500.1]
GH73 (2): K5L00_10550 [UDM70561.1]; K5L00_11585 [UDM70754.1]
GH73+CBM50+CBM50+CBM50+CBM50+CBM50+CBM50+CBM50 (1): K5L00_00465 [UDM71307.1]
GH73+GH73 (1): K5L00_09470 [UDM70362.1]
GH92 (1): K5L00_02770 [UDM71697.1]
GH125 (1): K5L00_02760 [UDM71695.1]
GH170 (3): K5L00_12915 [UDM70995.1]; K5L00_04315 [UDM71982.1]; K5L00_04865 [UDM72078.1]
GHnc (2): K5L00_07655 [UDM70020.1]; K5L00_06645 [UDM72388.1]
GT2 (6): K5L00_01855 [UDM71529.1]; K5L00_10830 [UDM70614.1]; K5L00_10675 [UDM70585.1]; K5L00_10705 [UDM70590.1]; K5L00_06935 [UDM72442.1]; K5L00_10865 [UDM70621.1]
GT4 (4): K5L00_10640 [UDM70579.1]; K5L00_10835 [UDM70615.1]; K5L00_10635 [UDM70578.1]; K5L00_10920 [UDM70632.1]
GT8 (1): K5L00_01375 [UDM71437.1]
GT26 (1): K5L00_10935 [UDM70635.1]
GT28 (1): K5L00_11780 (MurG) [UDM70789.1]
GT51 (3): K5L00_13255 [UDM71058.1]; K5L00_04810 [UDM72070.1]; K5L00_05490 [UDM72176.1]
GT101 (1): K5L00_10810 [UDM70610.1]
GT119 (4): K5L00_05365 [UDM72152.1]; K5L00_07675 [UDM70024.1]; K5L00_04360 [UDM71989.1]; K5L00_05555 [UDM72531.1]
CE4 (1): K5L00_10990 [UDM70644.1]
CE7 (1): K5L00_03180 [UDM71773.1]
CE9 (1): K5L00_11690 (NagA) [UDM70773.1]
AA10 (1): K5L00_09825 [UDM70430.1]
CBM32+GH85 (1): K5L00_05830 [UDM72241.1]
CBM34+GH13 (1): K5L00_05530 [UDM72183.1]
CBM41+CBM41+CBM48+GH13 (1): K5L00_05745 (PulA) [UDM72225.1]
CBM50 (2): K5L00_07280 [UDM69955.1]; K5L00_10575 [UDM70566.1]

This is Vagococcus fluvialis 110B2.